# Glycerolipid metabolism - Massilia sp. WG5
KEGG pathway masw00561
Organism: Massilia sp. WG5 (Prokaryotes > Bacteria > Betaproteobacteria > Massilia)
Projected from a reference pathway through KEGG orthologs, so not all of it need apply to this organism.
Class: Metabolism > Lipid metabolism

Acylglycerol degradation (module M00098, partly present)
1. Triacylglycerol => 1,2-Diacyl-sn-glycerol. Triacylglycerol + H2O <=> 1,2-Diacyl-sn-glycerol + Fatty acid (R02250, EC 3.1.1.3). Catalysed by triacylglycerol lipase: AM586_20290.
2. 1,2-Diacyl-sn-glycerol => 1-Acylglycerol. 1,2-Diacyl-sn-glycerol + H2O <=> 1-Acylglycerol + Fatty acid (R02687, EC 3.1.1.3). Catalysed by triacylglycerol lipase: AM586_20290.
3. 1-Acylglycerol => Glycerol. Reaction R01351. No gene is listed for this step.

Further reactions
  1-Acyl-sn-glycerol 3-phosphate => Phosphatidate. Phosphatidate + CoA <=> 1-Acyl-sn-glycerol 3-phosphate + Acyl-CoA (R02241, EC 2.3.1.51). Catalysed by 1-acyl-sn-glycerol-3-phosphate acyltransferase: AM586_24225, AM586_24270, AM586_24615.
  1,2-Diacyl-sn-glycerol => Triacylglycerol. Triacylglycerol + CoA <=> 1,2-Diacyl-sn-glycerol + Acyl-CoA (R02251, EC 2.3.1.20). Catalysed by wax synthase / diacylglycerol O-acyltransferase: AM586_14855.
  Glycerol => sn-Glycerol 3-phosphate. ATP + Glycerol <=> ADP + sn-Glycerol 3-phosphate (R00847, EC 2.7.1.30). Catalysed by glycerol kinase: glpK (AM586_05695).
  Acyl phosphate + sn-Glycerol 3-phosphate => 1-Acyl-sn-glycerol 3-phosphate. Acyl phosphate + sn-Glycerol 3-phosphate <=> 1-Acyl-sn-glycerol 3-phosphate + Orthophosphate (R12241, EC 2.3.1.275). Catalysed by acyl phosphate:glycerol-3-phosphate acyltransferase: AM586_23960.
  1,2-Diacyl-sn-glycerol => Phosphatidate. ATP + 1,2-Diacyl-sn-glycerol <=> ADP + Phosphatidate (R02240, EC 2.7.1.107). Catalysed by diacylglycerol kinase (ATP): AM586_22755.
  D-Glyceraldehyde <=> D-Glycerate. D-Glyceraldehyde + NAD+ + H2O <=> D-Glycerate + NADH + H+ (R01752, EC 1.2.1.3). Catalysed by aldehyde dehydrogenase (NAD+): AM586_06095, AM586_11160, AM586_11325.
  D-Glycerate => 2-Phospho-D-glycerate. D-Glycerate + ATP <=> 2-Phospho-D-glycerate + ADP (R08572, EC 2.7.1.165). Catalysed by glycerate 2-kinase: AM586_13400; glycerate 2-kinase: AM586_23250, AM586_14110, AM586_12095.
  Glycerol <=> D-Glyceraldehyde. Glycerol + NADP+ <=> D-Glyceraldehyde + NADPH + H+ (R01041, EC 1.1.1.2). Catalysed by alcohol dehydrogenase (NADP+): AM586_23300.
  Acyl-[acyl-carrier protein] => Acyl phosphate. Acyl-[acyl-carrier protein] + Orthophosphate <=> Acyl phosphate + Acyl-carrier protein (R12240, EC 2.3.1.274). Catalysed by phosphate acyltransferase: AM586_18960.
